Organism: Asparagus officinalis
Source: MapMan bin assignment (PLAZA 5.0)

Genes assigned to this bin (3):
- evm.TU.AsparagusV1_01.991.V1.1
- evm.TU.AsparagusV1_04.1647.V1.1
- evm.TU.AsparagusV1_07.2410.V1.1

MapMan bin: Lipid metabolism > phytosterol biosynthesis > plant sterol pathway > sterol delta24 reductase
Identifier: 5.5.1.7
Parent bin: Lipid metabolism > phytosterol biosynthesis > plant sterol pathway
